EMBL GEMs Turicella otitidis ATCC 51513: Pentose phosphate pathway
Organism: Turicella otitidis ATCC 51513
8 reactions and 7 genes.
The model file names no subsystems; reactions are grouped by the subsystem or pathway that their identifiers have in BiGG, VMH, KEGG or MetaCyc, so a group may be only a fragment of its pathway.

- D-Glucose 6-phosphate + NADP+ <=> 6-phospho-D-glucono-1,5-lactone + H+ + NADPH in the cytosol. Glucose 6-phosphate dehydrogenase (EC 1.1.1.49), encoded by WP_004600593.1.
- 6-phospho-D-glucono-1,5-lactone + H2O => 6-Phospho-D-gluconate + H+ in the cytosol. 6-phosphogluconolactonase (EC 3.1.1.31), encoded by WP_004600595.1.
- 6-Phospho-D-gluconate + NADP+ => CO2 + NADPH + D-Ribulose 5-phosphate in the cytosol. Phosphogluconate dehydrogenase (EC 1.1.1.44), encoded by WP_004600506.1.
- D-Ribulose 5-phosphate <=> D-Xylulose 5-phosphate in the cytosol. Ribulose 5-phosphate 3-epimerase (EC 5.1.3.1), encoded by WP_004600610.1.
- Alpha-D-Ribose 5-phosphate + D-Xylulose 5-phosphate <=> Glyceraldehyde 3-phosphate + Sedoheptulose 7-phosphate in the cytosol. Transketolase (EC 2.2.1.1), encoded by WP_004601893.1.
- Glyceraldehyde 3-phosphate + Sedoheptulose 7-phosphate <=> D-Erythrose 4-phosphate + D-Fructose 6-phosphate in the cytosol. Transaldolase (EC 2.2.1.2), encoded by WP_004600592.1.
- D-Erythrose 4-phosphate + D-Xylulose 5-phosphate <=> D-Fructose 6-phosphate + Glyceraldehyde 3-phosphate in the cytosol. Transketolase (EC 2.2.1.1), encoded by WP_004601893.1.
- Alpha-D-Ribose 5-phosphate <=> D-Ribulose 5-phosphate in the cytosol. Ribose-5-phosphate isomerase (EC 5.3.1.6), encoded by WP_004600405.1.